3-phenylpropanoate degradation in Mycobacterium senuense

Class: Aromatic compound metabolism. Proteins placed by automatic annotation (unreviewed entries).

Member: 3-carboxyethylcatechol 2,3-dioxygenase (EC 1.13.11.16). Genes: mhpB (MSEN_41830, A0A7I9XR47)
  3-(2,3-dihydroxyphenyl)propanoate + O2 = (2Z,4E)-2-hydroxy-6-oxonona-2,4-dienedioate + H(+) [RHEA:23840]
  (2E)-3-(2,3-dihydroxyphenyl)prop-2-enoate + O2 = (2Z,4E,7E)-2-hydroxy-6-oxonona-2,4,7-trienedioate + H(+) [RHEA:25054]
Member: 3-(3-hydroxy-phenyl)propanoic acid hydroxylase (EC 1.14.13.127). Genes: mhpA_2 (MSEN_41820, A0A7I9XR32)
  (2E)-3-(3-hydroxyphenyl)prop-2-enoate + NADH + O2 + H(+) = (2E)-3-(2,3-dihydroxyphenyl)prop-2-enoate + NAD(+) + H2O [RHEA:27846]
  3-(3-hydroxyphenyl)propanoate + NADH + O2 + H(+) = 3-(2,3-dihydroxyphenyl)propanoate + NAD(+) + H2O [RHEA:24785]
